Hormone signaling - Pseudonaja textilis (eastern brown snake)
KEGG pathway ptex04081
Organism: Pseudonaja textilis (eastern brown snake) (Eukaryotes > Animals > Reptiles > Squamata)
Derived from the reference map by orthology, which does not show that the pathway is active here.
Class: Environmental Information Processing > Signaling molecules and interaction

Interactions and regulation (reference wiring, genes placed by orthology):
  Key: -> activation, -| inhibition, => induced expression, =| repressed expression, --- binding, -+- dissociation, ..> indirect effect, -/- lost interaction, ... state change.
  TRH -> TRHR/113434544 [TRHR]/113448957 [TRHR]
  TRHR/113434544 [TRHR]/113448957 [TRHR] -> GNA11 group (GNA11, GNB1, GNB3, GNB5, GNG2, GNG3, GNG4, GNG5, GNG7, GNG8, GNG10, GNG12, GNG13, GNGT2, 113438459 [GNAQ], 113438457 [GNA14], 113440066 [GNG11])
  GNA11 group -> PLCB2 group (PLCB2, PLCB4, PLCB1, PLCB3)
  113450044 [NPPA]/113450065 [NPPA]/113450066 [NPPA] -> NPR3
  NPR3 -> GNAI1 group (GNAI1, GNAI3, GNAI2, GNAO1, GNB1, GNB3, GNB5, GNG2, GNG3, GNG4, GNG5, GNG7, GNG8, GNG10, GNG12, GNG13, GNGT2, 113440066 [GNG11])
  GNAI1 group -| ADCY1 group (ADCY1, ADCY2, ADCY3, ADCY4, ADCY5, ADCY6, ADCY7, ADCY8, ADCY9)
  ADCY1 group -> 3',5'-Cyclic AMP
  3',5'-Cyclic AMP -> PRKACA/PRKACB
  Urodilatin -> NPR3
  SST -> SSTR1 group (SSTR1, SSTR2, SSTR3, SSTR5)
  SSTR1 group -> GNAI1 group
  GNRH1/113451978 [GNRH] -> 113441983 [GNRHR]/113447464 [GNRHR]
  113441983 [GNRHR]/113447464 [GNRHR] -> GNA11 group; GNAS group (GNAS, GNB1, GNB3, GNB5, GNG2, GNG3, GNG4, GNG5, GNG7, GNG8, GNG10, GNG12, GNG13, GNGT2, 113440066 [GNG11])
  GNAS group -> ADCY1 group
  CRH/UCN3/113434210 [CRH] -> CRHR1/CRHR2
  CRHR1/CRHR2 -> GNA11 group; GNAI1 group; GNAS group
  GHRHR -> GNAS group
  L-Noradrenaline/L-Adrenaline -> ADRA1A/ADRA1D; ADRA2A/ADRA2B/113454979 [ADRA2A]; ADRB1/ADRB2/ADRB3
  ADRB1/ADRB2/ADRB3 -> GNAS group; GNAI1 group
  ADRA2A/ADRA2B/113454979 [ADRA2A] -> GNAI1 group
  ADRA1A/ADRA1D -> GNA11 group
  NPR2/113444610 [NPR2] -> 3',5'-Cyclic GMP
  3',5'-Cyclic GMP -> PRKG1/PRKG2/113441533 [PRKG2]
  HCRT -> HCRTR2
  HCRTR2 -> GNA11 group; GNAS group
  PRLHR/113439204 [PRLHR]/113447211 [PRLHR] -> GNA11 group; GNAI1 group
  AGT -> AGTR1; AGTR2
  AGTR2 -> GNAI1 group
  GNAI1 group -> NOS1
  AGTR1 -> GNA11 group
  Dopamine -> DRD1 group (DRD1, 113442771 [DRD5], 113445627 [DRD5], 113445680 [DRD5]); DRD2/DRD4; the complex of DRD1 + DRD2
  DRD2/DRD4 -> GNAI1 group
  DRD1 group -> GNAS group
  DRD1 -> GNA11 group
  DRD1 --- DRD2
  PMCH -> 113452596 [MCHR1] group (113452596 [MCHR1], 113452598 [MCHR1], 113454556 [MCHR1], 113454557 [MCHR1])
  113452596 [MCHR1] group -> GNA11 group; GNAI1 group
  113451980 [OXT] -> OXTR
  OXTR -> GNA11 group
  113451550 [AVP] -> AVPR1A/AVPR1B; AVPR2
  AVPR2 -> GNA11 group
  AVPR1A/AVPR1B -> GNAS group
  IGF1/IGF2 -> IGF1R
  IGF1R -> IRS1/IRS4/IRS2
  IRS1/IRS4/IRS2 -> PIK3CB group (PIK3CB, PIK3CA, PIK3CD, PIK3R2, PIK3R3, PIK3R1)
  INS -> INSR
  INSR -> IRS1/IRS4/IRS2
  GCG -> GCGR/113438944 [GCGR]
  GCGR/113438944 [GCGR] -> GNAS group; GNA11 group
  PENK/PDYN/PNOC -> OPRD1 group (OPRD1, OPRK1, OPRM1, OPRL1)
  OPRD1 group -> GNA11 group; GNAI1 group
  TSHB/CGA -> TSHR
  TSHR -> GNAS group; GNA11 group
  113453619 [GH] -> GHR
  GHR -> JAK2
  JAK2 -> 113442826 [STAT5B]
  beta-Endorphin -> OPRD1 group
  IAPP -> CALCR group (CALCR, RAMP1, RAMP2, RAMP3)
  CALCR group -> GNAS group
  113454279 [EPO] -> EPOR
  EPOR -> JAK2
  GHSR -> GNAS group; GNA11 group
  FSHB/CGA -> FSHR
  FSHR -> GNAS group
  3',5'-Cyclic AMP -> RAPGEF3/RAPGEF4
  alpha-Melanotropin/beta-Melanotropin/gamma-Melanotropin -> MC1R group (MC1R, MC2R, MC3R, MC4R, MC5R)
  MC1R group -> GNAS group; GNAI1 group; GNA11 group
  Corticotropin -> MC1R group
  113449421 [GAST] -> CCKBR
  CCKBR -> GNA11 group; GNA12 group (GNA12, GNA13, GNB1, GNB3, GNB5, GNG2, GNG3, GNG4, GNG5, GNG7, GNG8, GNG10, GNG12, GNG13, GNGT2, 113440066 [GNG11])
  GNA12 group -> RHOC/RHOA/113443339 [RHOA]
  113450784 [GUCA2] -> GUCY2C
  GUCY2C -> 3',5'-Cyclic GMP
  CCK -> CCKAR/CCKBR
  CCKAR/CCKBR -> GNA11 group; GNA12 group
  GIP -> GIPR
  GIPR -> GNAS group
  PRL -> PRLR
  PRLR -> JAK2
  JAK2 -> STAT3/113442826 [STAT5B]
  Triiodothyronine -> THRA group (THRA, THRB, 113451607 [THRA], 113453046 [THRA])
  VIP -> VIPR1/VIPR2
  VIPR1/VIPR2 -> GNAS group; GNAI1 group; GNA11 group
  Glucagon-like peptide 1 -> GLP1R
  GLP1R -> GNAS group; GNA11 group
  113440362 [CALC] -> CALCR
  CALCR -> GNAS group; GNAI1 group; GNA11 group
  Triiodothyronine -> ITGAV/ITGB3
  ITGAV/ITGB3 -> PLCB2 group; SRC
  Thyroxine -> ITGAV/ITGB3
  Calcitonin gene-related peptide 1/Calcitonin gene-related peptide 2 -> CALCR
  MLN/113446944 [MLN] -> MLNR
  AMH -> AMHR2
  AMHR2 -> SMAD1 group (SMAD1, SMAD5, SMAD9, 113437617 [SMAD9])
  AMHR2 --- ACVR1/BMPR1A/BMPR1B
  SMAD1 group -> SMAD4
  Estradiol-17beta -> ESR2/113439222 [ESR1]; GPER1
  GPER1 -> GNAS group
  ESR2/113439222 [ESR1] -> SRC
  SRC -> PIK3CB group
  PTH -> PTH1R/113442850 [PTH1R]
  PTH1R/113442850 [PTH1R] -> GNA11 group; GNAS group
  PTHLH -> PTH1R/113442850 [PTH1R]
  ADIPOQ -> ADIPOR2/113443285 [ADIPOR]/113451210 [ADIPOR]
  ADIPOR2/113443285 [ADIPOR]/113451210 [ADIPOR] -> APPL1
  APPL1 -> STK11
  LEP -> 113447957 [LEPR]/113448005 [LEPR]
  113447957 [LEPR]/113448005 [LEPR] -> JAK2
  THPO -> MPL
  MPL -> JAK2

Genes:
  PIK3CB (113436835): phosphatidylinositol 4,5-bisphosphate 3-kinase catalytic subunit beta isoform [K00922; EC 2.7.1.153]
  PIK3CA (113439753): phosphatidylinositol 4,5-bisphosphate 3-kinase catalytic subunit alpha isoform [K00922; EC 2.7.1.153]
  PIK3CD (113446168): phosphatidylinositol 4,5-bisphosphate 3-kinase catalytic subunit delta isoform [K00922; EC 2.7.1.153]
  DIO1 (113440619): type I thyroxine 5'-deiodinase [K01562; EC 1.21.99.4]
  PIK3R2 (113434955): phosphatidylinositol 3-kinase regulatory subunit beta [K02649]
  PIK3R3 (113440623): phosphoinositide-3-kinase regulatory subunit alpha/beta/delta [K02649]
  PIK3R1 (113447320): phosphatidylinositol 3-kinase regulatory subunit alpha isoform X1 [K02649]
  ADRA1A (113445631): alpha-1A adrenergic receptor-like [K04135]
  ADRA1A (113445674): alpha-1A adrenergic receptor isoform X1 [K04135]
  ADRA1D (113448304): alpha-1D adrenergic receptor [K04137]
  ADRA2A (113439104): alpha-2A adrenergic receptor [K04138]
  113454979: alpha-2Da adrenergic receptor-like [K04138]
  ADRA2B (113445776): alpha-2B adrenergic receptor [K04139]
  ADRB1 (113439120): beta-1 adrenergic receptor [K04141]
  ADRB2 (113433681): beta-2 adrenergic receptor [K04142]
  ADRB3 (113447197): beta-3 adrenergic receptor [K04143]
  DRD1 (113433495): D(1A) dopamine receptor [K04144]
  DRD2 (113441851): D(2) dopamine receptor isoform X1 [K04145]
  DRD4 (113440243): D(4) dopamine receptor [K04147]
  AGTR1 (113436883): type-1 angiotensin II receptor [K04166]
  AGTR2 (113446769): type-2 angiotensin II receptor [K04167]
  CCKAR (113435929): cholecystokinin receptor type A [K04194]
  CCKBR (113450461): gastrin/cholecystokinin type B receptor [K04195]
  MC1R (113448949): melanocyte-stimulating hormone receptor [K04199]
  MC2R (113435639): adrenocorticotropic hormone receptor [K04200]
  MC3R (113434226): melanocortin receptor 3 [K04201]
  MC4R (113436451): melanocortin receptor 4 [K04202]
  MC5R (113435540): melanocortin receptor 5 [K04203]
  OPRD1 (113437711): delta-type opioid receptor isoform X1 [K04213]
  OPRK1 (113435375): kappa-type opioid receptor isoform X1 [K04214]
  OPRM1 (113439394): mu-type opioid receptor [K04215]
  OPRL1 (113434212): nociceptin receptor [K04216]
  SSTR1 (113439340): somatostatin receptor type 1 [K04217]
  SSTR2 (113436995): somatostatin receptor type 2 [K04218]
  SSTR3 (113436150): somatostatin receptor type 3 [K04219]
  SSTR5 (113438995): somatostatin receptor type 5 [K04221]
  AVPR1A (113442111): vasopressin V1a receptor [K04226]
  AVPR1B (113446130): vasopressin V1b receptor [K04227]
  AVPR2 (113443409): vasopressin V2 receptor [K04228]
  OXTR (113451316): oxytocin receptor [K04229]
  HCRTR2 (113455283): orexin receptor type 2 [K04239]
  GPER1 (113438825): G-protein coupled estrogen receptor 1 [K04246]
  FSHR (113433054): follicle-stimulating hormone receptor-like [K04247]
  TSHR (113444115): thyrotropin receptor [K04249]
  113441983: gonadotropin-releasing hormone II receptor-like [K04280]
  113447464: LOW QUALITY PROTEIN: gonadotropin-releasing hormone II receptor-like [K04280]
  113434544: thyrotropin-releasing hormone receptor-like [K04282]
  TRHR (113438207): thyrotropin-releasing hormone receptor [K04282]
  113448957: thyrotropin-releasing hormone receptor-like [K04282]
  GHSR (113439702): growth hormone secretagogue receptor type 1 [K04284]
  PRLHR (113439203): prolactin-releasing peptide receptor [K04314]
  113439204: prolactin-releasing peptide receptor-like [K04314]
  113447211: prolactin-releasing peptide receptor-like [K04314]
  113452596: melanin-concentrating hormone receptor 1-like [K04320]
  113452598: melanin-concentrating hormone receptor 1-like [K04320]
  113454556: melanin-concentrating hormone receptor 1-like [K04320]
  113454557: melanin-concentrating hormone receptor 1-like [K04320]
  PRKACA (113433613): cAMP-dependent protein kinase catalytic subunit alpha isoform X1 [K04345; EC 2.7.11.11]
  PRKACB (113436070): cAMP-dependent protein kinase catalytic subunit beta isoform X1 [K04345; EC 2.7.11.11]
  GNA12 (113438808): guanine nucleotide-binding protein subunit alpha-12 [K04346]
  GNG12 (113436029): guanine nucleotide-binding protein G(I)/G(S)/G(O) subunit gamma-12 [K04347]
  RAPGEF4 (113434185): Rap guanine nucleotide exchange factor 4 [K04351]
  JAK2 (113438399): Janus kinase 2 [K04447; EC 2.7.10.2]
  SMAD4 (113445700): mothers against decapentaplegic homolog 4 [K04501]
  113443339: Ras homolog gene family, member A [K04513]
  RHOC (113444262): rho-related GTP-binding protein RhoC [K04513]
  RHOA (113454387): transforming protein RhoA [K04513]
  INS (113440221): insulin [K04526]
  INSR (113435201): insulin receptor [K04527; EC 2.7.10.1]
  GNAO1 (113445306): guanine nucleotide-binding protein G(o) subunit alpha [K04534]
  GNB1 (113446308): guanine nucleotide-binding protein G(I)/G(S)/G(T) subunit beta-1 [K04536]
  GNB5 (113442176): guanine nucleotide-binding protein subunit beta-5 [K04539]
  GNG3 (113446646): guanine nucleotide-binding protein G(I)/G(S)/G(O) subunit gamma-3 [K04540]
  GNG4 (113439371): guanine nucleotide-binding protein G(I)/G(S)/G(O) subunit gamma-4 [K04541]
  GNG5 (113436073): guanine nucleotide-binding protein G(I)/G(S)/G(O) subunit gamma-5 [K04542]
  GNG7 (113451159): guanine nucleotide-binding protein G(I)/G(S)/G(O) subunit gamma-7 [K04543]
  GNG8 (113445993): guanine nucleotide-binding protein G(I)/G(S)/G(O) subunit gamma-8 [K04544]
  GNG10 (113444584): guanine nucleotide-binding protein G(I)/G(S)/G(O) subunit gamma-10 [K04545]
  113440066: guanine nucleotide-binding protein G(I)/G(S)/G(O) subunit gamma-11 [K04546]
  GNG13 (113438572): guanine nucleotide-binding protein G(I)/G(S)/G(O) subunit gamma-13 [K04547]
  GNGT2 (113442997): guanine nucleotide-binding protein G(I)/G(S)/G(O) subunit gamma-T2 [K04549]
  CALCR (113440063): calcitonin receptor [K04576]
  CRHR1 (113449426): corticotropin-releasing factor receptor 1-like [K04578]
  CRHR2 (113447986): corticotropin-releasing factor receptor 2-like [K04579]
  GIPR (113445951): gastric inhibitory polypeptide receptor [K04580]
  GLP1R (113433069): glucagon-like peptide 1 receptor [K04581]
  GCGR (113437059): glucagon receptor [K04583]
  113438944: glucagon receptor-like [K04583]
  GHRHR (113449287): growth hormone-releasing hormone receptor-like [K04584]
  113442850: parathyroid hormone/parathyroid hormone-related peptide receptor-like [K04585]
  PTH1R (113451219): parathyroid hormone/parathyroid hormone-related peptide receptor-like [K04585]
  VIPR1 (113449283): vasoactive intestinal polypeptide receptor-like isoform X1 [K04589]
  VIPR2 (113447880): vasoactive intestinal polypeptide receptor 2 [K04590]
  GNAI1 (113436626): guanine nucleotide-binding protein G(i) subunit alpha [K04630]
  GNAI3 (113440525): guanine nucleotide-binding protein G(i) subunit alpha [K04630]
  GNAI2 (113454234): guanine nucleotide-binding protein G(i) subunit alpha [K04630]
  GNAS (113434327): guanine nucleotide-binding protein G(s) subunit alpha isoform X1 [K04632]
  113438459: guanine nucleotide-binding protein G(q) subunit alpha [K04634]
  GNA11 (113434991): guanine nucleotide-binding protein subunit alpha-11 [K04635]
  113438457: guanine nucleotide-binding protein subunit alpha-14 [K04636]
  GNA13 (113443166): guanine nucleotide-binding protein subunit alpha-13 [K04639]
  AMH (113434969): muellerian-inhibiting factor [K04665]
  AMHR2 (113445564): anti-mullerian hormone receptor type-2 [K04672; EC 2.7.11.30]
  BMPR1A (113443081): bone morphogenetic protein receptor type-1A [K04673; EC 2.7.11.30]
  ACVR1 (113434141): activin receptor type-1 [K04675; EC 2.7.11.30]
  SMAD1 (113434743): mothers against decapentaplegic homolog 1 [K04676]
  STAT3 (113442956): signal transducer and activator of transcription 3 [K04692]
  113447957: leptin receptor-like [K05062]
  113448005: leptin receptor-like [K05062]
  EPOR (113446911): erythropoietin receptor [K05079]
  GHR (113446465): growth hormone receptor isoform X1 [K05080]
  PRLR (113446175): prolactin receptor [K05081]
  MPL (113440552): thrombopoietin receptor [K05082]
  IGF1R (113442022): insulin-like growth factor 1 receptor [K05087; EC 2.7.10.1]
  CCK (113448126): cholecystokinin [K05226]
  113452334: LOW QUALITY PROTEIN: pro-opiomelanocortin-like [K05228]
  POMC (113452726): pro-opiomelanocortin-like [K05228]
  PMCH (113455238): pro-MCH [K05229]
  SST (113451002): somatostatin-1-like [K05237]
  113451550: vasotocin-neurophysin VT-like [K05242]
  113451980: neurophysin 1-like [K05243]
  HCRT (113442863): orexin [K05246]
  FSHB (113438856): follitropin subunit beta [K05250]
  TSHB (113444334): thyrotropin subunit beta [K05251]
  GNRH1 (113445669): progonadoliberin-1 [K05252]
  113451978: progonadoliberin-2-like [K05252]
  TRH (113450116): thyrotropin releasing hormone [K05253]
  113434210: corticoliberin-like [K05256]
  CRH (113439969): corticoliberin [K05256]
  UCN3 (113453629): urocortin-3 [K05257]
  GIP (113442857): gastric inhibitory polypeptide [K05258]
  GCG (113433911): glucagon [K05259]
  PTH (113438815): parathyroid hormone [K05261]
  VIP (113439393): VIP peptides [K05264]
  113446944: promotilin-like [K05265]
  MLN (113447756): promotilin-like [K05265]
  MLNR (113444228): motilin receptor [K05266]
  LEP (113450645): leptin [K05424]
  113454279: erythropoietin-like [K05437]
  113453619: somatotropin-like [K05438]
  PRL (113435408): prolactin [K05439]
  IGF1 (113455259): insulin-like growth factor I isoform X1 [K05459]
  THRA (113447363): thyroid hormone receptor alpha isoform X1 [K05547]
  113451607: thyroid hormone receptor alpha-like [K05547]
  113453046: thyroid hormone receptor alpha-like [K05547]
  SRC (113434410): proto-oncogene tyrosine-protein kinase Src isoform X1 [K05704; EC 2.7.10.2]
  113442771: D(1) dopamine receptor-like [K05840]
  113445627: D(1) dopamine receptor-like [K05840]
  113445680: D(1) dopamine receptor-like [K05840]
  PLCB2 (113442603): 1-phosphatidylinositol 4,5-bisphosphate phosphodiesterase beta-2 [K05858; EC 3.1.4.11]
  PLCB4 (113442692): 1-phosphatidylinositol 4,5-bisphosphate phosphodiesterase beta-4 isoform X1 [K05858; EC 3.1.4.11]
  PLCB1 (113442728): 1-phosphatidylinositol 4,5-bisphosphate phosphodiesterase beta-1 isoform X1 [K05858; EC 3.1.4.11]
  PLCB3 (113446578): 1-phosphatidylinositol 4,5-bisphosphate phosphodiesterase beta-3 [K05858; EC 3.1.4.11]
  ITGAV (113434019): integrin alpha-V isoform X1 [K06487]
  ITGB3 (113447841): integrin beta-3 [K06493]
  THPO (113448266): thrombopoietin-like [K06854]
  IRS4 (113437883): insulin receptor substrate 2 [K07187]
  IRS2 (113440909): insulin receptor substrate 2 [K07187]
  ADIPOQ (113436828): adiponectin [K07296]
  113443285: adiponectin receptor [K07297]
  ADIPOR2 (113447715): adiponectin receptor [K07297]
  113451210: adiponectin receptor [K07297]
  STK11 (113435337): serine/threonine-protein kinase 11 [K07298; EC 2.7.11.1]
  PRKG1 (113449014): cGMP-dependent protein kinase 1 [K07376; EC 2.7.11.12]
  GNB3 (113444489): guanine nucleotide-binding protein G(I)/G(S)/G(T) subunit beta-3 [K07825]
  GNG2 (113435125): guanine nucleotide-binding protein G(I)/G(S)/G(O) subunit gamma-2 [K07826]
  RAPGEF3 (113444818): Rap guanine nucleotide exchange factor 3 [K08014]
  IAPP (113443713): islet amyloid polypeptide [K08039]
  ADCY1 (113437370): adenylate cyclase type 1 [K08041; EC 4.6.1.1]
  ADCY2 (113436537): adenylate cyclase type 2 [K08042; EC 4.6.1.1]
  ADCY3 (113446325): adenylate cyclase type 3 isoform X1 [K08043; EC 4.6.1.1]
  ADCY4 (113450840): adenylate cyclase type 4 [K08044; EC 4.6.1.1]
  ADCY5 (113441153): adenylate cyclase type 5 [K08045; EC 4.6.1.1]
  ADCY6 (113445503): adenylate cyclase type 6 isoform X1 [K08046; EC 4.6.1.1]
  ADCY7 (113444984): adenylate cyclase type 7 [K08047; EC 4.6.1.1]
  ADCY8 (113438325): adenylate cyclase type 8 isoform X1 [K08048; EC 4.6.1.1]
  ADCY9 (113438988): adenylate cyclase type 9 [K08049; EC 4.6.1.1]
  SLC16A10 (113455322): MFS transporter, MCT family, solute carrier family 16 (monocarboxylic acid transporters), member 10 [K08187]
  SLC16A2 (113437906): MFS transporter, MCT family, solute carrier family 16 (monocarboxylic acid transporters), member 2 [K08231]
  THRB (113441261): thyroid hormone receptor beta isoform X1 [K08362]
  RAMP1 (113441039): receptor activity-modifying protein 1 [K08447]
  RAMP2 (113447245): receptor activity-modifying protein 2 [K08448]
  RAMP3 (113437368): receptor activity-modifying protein 3 isoform X1 [K08449]
  CGA (113455406): glycoprotein hormones alpha chain [K08522]
  113439222: estrogen receptor alpha [K08550]
  ESR2 (113435065): estrogen receptor beta [K08551]
  APPL1 (113452264): DCC-interacting protein 13 alpha [K08733]
  113443646: solute carrier organic anion transporter family, member 1C [K08747]
  AGT (113439338): angiotensinogen [K09821]
  113442826: signal transducer and activator of transcription 5B [K11224]
  GUCY2C (113434367): LOW QUALITY PROTEIN: heat-stable enterotoxin receptor [K12320; EC 4.6.1.2]
  113444610: atrial natriuretic peptide receptor 1-like [K12324; EC 4.6.1.2]
  NPR2 (113449682): atrial natriuretic peptide receptor 2 [K12324; EC 4.6.1.2]
  NPR3 (113446094): atrial natriuretic peptide clearance receptor [K12325]
  113440362: calcitonin-like [K12332]
  113450044: natriuretic peptides A-like [K12334]
  113450065: natriuretic peptides A-like [K12334]
  113450066: natriuretic peptides A-like [K12334]
  NOS1 (113448063): nitric-oxide synthase, brain [K13240; EC 1.14.13.39]
  BMPR1B (113434843): bone morphogenetic protein receptor type-1B [K13578; EC 2.7.11.30]
  113449421: gastrin/cholecystokinin-like peptide [K13768]
  IGF2 (113440276): insulin-like growth factor II [K13769]
  SLC40A1 (113434010): solute carrier family 40 (iron-regulated transporter), member 1 [K14685]
  HEPH (113437886): hephaestin [K14735; EC 1.16.3.1]
  HEPHL1 (113440403): hephaestin [K14735; EC 1.16.3.1]
  PDYN (113434265): proenkephalin-B [K15840]
  IRS1 (113436854): insulin receptor substrate 1 [K16172]
  SMAD5 (113433769): mothers against decapentaplegic homolog 5 [K16790]
  113437617: mothers against decapentaplegic homolog 9 [K16791]
  SMAD9 (113441731): mothers against decapentaplegic homolog 9 [K16791]
  DIO2 (113444061): type II thyroxine 5'-deiodinase [K17904; EC 1.21.99.4]
  PENK (113439851): proenkephalin-A [K18832]
  113441533: cGMP-dependent protein kinase 2 [K19477; EC 2.7.11.12]
  PRKG2 (113448279): cGMP-dependent protein kinase 2 [K19477; EC 2.7.11.12]
  PTHLH (113439436): parathyroid hormone-related protein isoform X1 [K22608]
  113450784: guanylate cyclase activator 2 [K25556]
  PNOC (113446357): prepronociceptin [K25696]
